One subsystem of EMBL GEMs Sphingomonas indica Dd16, a genome-scale metabolic model of Sphingomonas indica Dd16: 6 reactions and 4 genes.
The model file names no subsystems; reactions are grouped by the subsystem or pathway that their identifiers have in BiGG, VMH, KEGG or MetaCyc, so a group may be only a fragment of its pathway.

1. Acyl Carrier Protein Synthase, EC 3.6.1.-
   CoA + H2O => 2 H+ + Pantetheine 4'-phosphate + Adenosine 3',5'-bisphosphate  (cytosol)
   Genes: WP_085219452.1

2. Oxygen Independent coproporphyrinogen-III oxidase
   2 S-Adenosyl-L-methionine + Coproporphyrinogen III + 2 NADPH + 2 Ferredoxin (oxidized form 4:2) => 2 CO2 + 2 5'-Deoxyadenosine + 2 H+ + 2 L-Methionine + 2 NADP+ + Protoporphyrinogen IX + 2 Ferredoxin (reduced form 4:2)  (cytosol)
   Genes: WP_085219095.1

3. Hydroxymethylpyrimidine kinase (CTP)
   4-Amino-5-hydroxymethyl-2-methylpyrimidine + CTP => 4-Amino-2-methyl-5-phosphomethylpyrimidine + CDP + H+  (cytosol)
   Genes: WP_085217401.1

4. Hydroxymethylpyrimidine kinase (UTP)
   4-Amino-5-hydroxymethyl-2-methylpyrimidine + UTP => 4-Amino-2-methyl-5-phosphomethylpyrimidine + H+ + UDP  (cytosol)
   Genes: WP_085217401.1

5. Hydroxymethylpyrimidine kinase (GTP)
   4-Amino-5-hydroxymethyl-2-methylpyrimidine + GTP => 4-Amino-2-methyl-5-phosphomethylpyrimidine + GDP + H+  (cytosol)
   Genes: WP_085217401.1

6. Phosphopantothenate-cysteine ligase, EC 6.3.2.5
   D-4'-Phosphopantothenate + CTP + L-Cysteine => N-((R)-4-Phosphopantothenoyl)-L-cysteine + CDP + H+ + Phosphate  (cytosol)
   Genes: WP_085217152.1

Subsystem: Vitamins and Cofactor Biosynthesis